EMBL GEMs Tersicoccus phoenicis DSM 30849: Lysine metabolism
Organism: Tersicoccus phoenicis DSM 30849
6 reactions and 7 genes.
The model file names no subsystems; reactions are grouped by the subsystem or pathway that their identifiers have in BiGG, VMH, KEGG or MetaCyc, so a group may be only a fragment of its pathway.

1. Lysine oxygenase, EC 1.13.12.2
   L-Lysine + O2 => CO2 + H+ + H2O + 5-Aminopentanamide  (cytosol)

2. APENTAMAH, EC 3.5.1.30
   H2O + 5-Aminopentanamide => 5-Aminopentanoate + Ammonia  (cytosol)
   Genes: WP_076703287.1

3. 5-aminopentanoate:2-oxoglutarate aminotransferase, EC 2.6.1.48
   2-Oxoglutarate + 5-Aminopentanoate <=> L-Glutamate + 5-Oxopentanoate  (cytosol)
   Genes: WP_076701904.1

4. Glutarate-semialdehyde:NAD+ oxidoreductase, EC 1.2.1.20
   H2O + NAD+ + 5-Oxopentanoate => 2 H+ + NADH + Glutarate  (cytosol)
   Genes: WP_076692750.1 or WP_076700433.1 or WP_076701898.1 or WP_076705709.1

5. Glutaryl-CoA synthetase, EC 6.2.1.6
   ATP + CoA + Glutarate => ADP + Phosphate + Glutaryl-CoA  (cytosol)

6. Glutaryl-CoA dehydrogenase (citosol), EC 1.3.99.7
   FAD + H+ + Glutaryl-CoA => Crotonoyl-CoA + CO2 + FADH2  (cytosol)
   Genes: WP_076702463.1